Glutamicibacter_sp__S1_bc1__testmultiplegenomes_RAST_fbamodel_SEED_model (TheMEMOLab/SalmonMicrobialGenomeAtlas_SMGA): genome-scale metabolic model of Glutamicibacter sp.
File Glutamicibacter_sp._S1_bc1__testmultiplegenomes.RAST.fbamodel.sbml in the GitHub repository TheMEMOLab/SalmonMicrobialGenomeAtlas_SMGA.

The model has 1295 reactions, 1295 metabolites and 1010 genes. Metabolites by compartment: cytosol_0 1015, extracellular_0 280.
The model file names no subsystems; reactions are grouped by the subsystem or pathway that their identifiers have in BiGG, VMH, KEGG or MetaCyc, so a group may be only a fragment of its pathway.

Subsystems (reactions, genes):
- Reactions with no subsystem: 215, 238
- Transport: 158, 160
- Exchange and demand reactions: 142, 0
- Purine metabolism: 76, 66
- Pyrimidine metabolism: 43, 36
- Glycine, serine and threonine metabolism: 29, 53
- Arginine and proline metabolism: 26, 44
- Phenylalanine, tyrosine and tryptophan biosynthesis: 20, 21
- Fatty acid biosynthesis: 20, 15
- Cysteine and methionine metabolism: 19, 19
- Lipopolysaccharide biosynthesis: 18, 2
- Glycolysis / Gluconeogenesis: 17, 39
- Valine, leucine and isoleucine degradation: 17, 29
- Pentose and glucuronate interconversions: 17, 17
- Porphyrin and chlorophyll metabolism: 17, 9
- Alanine, aspartate and glutamate metabolism: 17, 30
- Nicotinate and nicotinamide metabolism: 16, 15
- Histidine metabolism: 15, 26
- Ubiquinone and other terpenoid-quinone biosynthesis: 15, 12
- Fatty acid elongation: 14, 15
- Terpenoid backbone biosynthesis: 14, 10
- Lysine biosynthesis: 14, 13
- Pentose phosphate pathway: 13, 15
- Benzoate degradation: 12, 20
- Glyoxylate and dicarboxylate metabolism: 12, 18
- Fatty Acid Degradation: 12, 27
- Pantothenate and CoA biosynthesis: 12, 10
- Amino sugar and nucleotide sugar metabolism: 12, 10
- Citrate cycle (TCA cycle): 11, 14
- Folate biosynthesis: 11, 11
- Valine, leucine and isoleucine biosynthesis: 11, 12
- Riboflavin metabolism: 10, 8
- Phenylalanine metabolism: 10, 26
- Galactose metabolism: 10, 10
- Fructose and mannose metabolism: 10, 8
- Thiamine metabolism: 10, 8
- One carbon pool by folate: 10, 14
- Streptomycin biosynthesis: 8, 15
- Peptidoglycan biosynthesis: 8, 8
- Pyruvate metabolism: 6, 7
- Methane metabolism: 6, 5
- Tyrosine metabolism: 6, 8
- Inositol phosphate metabolism: 6, 6
- Propanoate metabolism: 6, 15
- molybdenum cofactor biosynthesis: 6, 8
- Glycerophospholipid metabolism: 5, 8
- Starch and sucrose metabolism: 5, 7
- beta-Alanine metabolism: 5, 13
- Tryptophan metabolism: 5, 3
- Ascorbate and aldarate metabolism: 5, 4
- Nitrogen metabolism: 4, 5
- Glycerolipid metabolism: 4, 16
- Lysine degradation: 4, 3
- biotin biosynthesis I: 4, 4
- superpathway of chorismate metabolism: 3, 3
- Carotenoid biosynthesis: 3, 1
- Aminobenzoate degradation: 3, 5
- L-idonate degradation: 3, 2
- D-Glutamine and D-glutamate metabolism: 3, 3
- Vitamin B6 metabolism: 3, 4
- Synthesis and degradation of ketone bodies: 3, 5
- Carbon fixation in photosynthetic organisms: 2, 2
- aerobic respiration I (cytochrome c): 2, 9
- Butanoate metabolism: 2, 9
- catechol degradation to beta-ketoadipate: 2, 2
- Lipoic acid metabolism: 2, 2
- Sulfur metabolism: 2, 5
- Biotin metabolism: 2, 1
- Glutathione metabolism: 2, 7
- adenosylcobalamin biosynthesis II (aerobic): 2, 2
- D-Alanine metabolism: 2, 2
- long-chain fatty acid activation: 2, 8
- thiazole biosynthesis II (aerobic bacteria): 2, 2
- bis(guanylyl molybdenum cofactor) biosynthesis: 2, 1
- glycine betaine biosynthesis IV (from glycine): 2, 0
- Lipid A-core biosynthesis (E. coli K-12): 2, 0
- (aminomethyl)phosphonate degradation: 1, 1
- glycerol degradation I: 1, 1
- 1,3-propanediol biosynthesis (engineered): 1, 1
- superoxide radicals degradation: 1, 1
- TCA cycle VII (acetate-producers): 1, 1
- ATP biosynthesis: 1, 9
- pyruvate to cytochrome bo oxidase electron transfer: 1, 1
- Carbon fixation pathways in prokaryotes: 1, 2
- sedoheptulose bisphosphate bypass: 1, 1
- pentose phosphate pathway (oxidative branch) I: 1, 2
- methanogenesis from H2 and CO2: 1, 1
- Biosynthesis of siderophore group nonribosomal peptides: 1, 1
- S-adenosyl-L-methionine cycle I: 1, 1
- Caprolactam degradation: 1, 1
- sporopollenin precursors biosynthesis: 1, 2
- Cyanoamino acid metabolism: 1, 1
- L-lysine biosynthesis I: 1, 1
- Chloroalkane and chloroalkene degradation: 1, 1
- glycerol degradation V: 1, 1
- formaldehyde oxidation II (glutathione-dependent): 1, 1
- heterolactic fermentation: 1, 2
- Geraniol degradation: 1, 1
- Biosynthesis of unsaturated fatty acids: 1, 2
- ophiobolin F biosynthesis: 1, 1
- enterobacterial common antigen biosynthesis: 1, 1
- phenylmercury acetate degradation: 1, 1
- L-methionine salvage from L-homocysteine: 1, 1
- L-valine degradation I: 1, 1
- Styrene degradation: 1, 1
- trehalose biosynthesis I: 1, 1
- Flavonoid biosynthesis: 1, 1
- superpathway of histidine, purine, and pyrimidine biosynthesis: 1, 1
- 9-decynoate biosynthesis: 1, 1
- superpathway of fucose and rhamnose degradation: 1, 1
- thiamine diphosphate biosynthesis I (E. coli): 1, 1
- base-degraded thiamine salvage: 1, 1
- L-lysine degradation VII: 1, 0
- guanylyl molybdenum cofactor biosynthesis: 1, 1
- L-lysine degradation V: 1, 1
- pyruvate fermentation to acetate and lactate I: 1, 7
- methylerythritol phosphate pathway I: 1, 1
- 4-hydroxyphenylacetate degradation: 1, 1
- lipoate biosynthesis and incorporation III (Bacillus): 1, 1
- pyoverdine I biosynthesis: 1, 1
- iron reduction and absorption: 1, 0
- superpathway of (Kdo)2-lipid A biosynthesis: 1, 0

Biomass reaction GramNegativeBiomass auto biomass: 0.200831 L-Asparagine + 0.00280616 Mn2+ + 40.1102 ATP + 0.0250106 Peptidoglycan polymer (n subunits) + 0.00280616 Zn2+ + 0.00280616 2-Demethylmenaquinone 8 + 0.246697 L-Arginine + 0.0311453 phosphatidylethanolamine dioctadecanoyl + 0.00280616 Pyridoxal phosphate + 0.0908319 UTP + 0.00280616 Cl- + 0.0125268 dATP + 0.0841036 CTP + 0.211073 L-Threonine + 0.00280616 K+ + 0.0250106 Bactoprenyl diphosphate + 0.00280616 S-Adenosyl-L-methionine + 0.00280616 Heme + 0.0761465 L-Cysteine + 0.200831 L-Aspartate + 0.00280616 Spermidine + 0.0250106 core oligosaccharide lipid A + 0.00280616 CoA + 0.00280616 Ca2+ + 0.352233 L-Valine + 0.179456 L-Serine + 0.00280616 TPP + 0.0472019 L-Tryptophan + 0.00280616 NADP + 0.00280616 Menaquinone 8 + 0.00280616 fe3 + 0.154519 L-Phenylalanine + 0.0792636 L-Histidine + 0.127801 L-Methionine + 0.0311453 Stearoylcardiolipin (B. subtilis) + 0.219088 L-Glutamine + 0.241799 L-Isoleucine + 0.375389 L-Leucine + 0.00280616 Siroheme + 0.00280616 Fe2+ + 0.00280616 BIOT + 0.00280616 5-Methyltetrahydrofolate + RNA transcription + 0.00280616 Cu2+ + 0.00280616 FAD + 0.00280616 GSH + 0.00280616 UDP-N-acetylglucosamine + 0.00280616 10-Formyltetrahydrofolate + 0.0311453 Phosphatidylglycerol dioctadecanoyl + 0.00280616 Co2+ + 0.427934 L-Alanine + 0.184355 L-Proline + 0.00280616 FMN + 0.135407 GTP + Protein biosynthesis + 0.00280616 ACP + 35.5403 H2O + 0.00280616 Tetrahydrofolate + 0.285438 L-Lysine + 0.00280616 Ubiquinone-8 + 0.019511 dCTP + 0.019511 dGTP + 0.0125268 TTP + 0.00280616 Putrescine + 0.00280616 Calomide + 0.00280616 Mg + 0.00280616 Sulfate + DNA replication + 0.120677 L-Tyrosine + 0.219088 L-Glutamate + 0.00280616 Riboflavin + 0.00280616 NAD + 0.50987 Glycine => 0.00280616 Dimethylbenzimidazole + 0.00280616 apo-ACP + 0.00280616 Cobinamide + 0.484594 PPi + 40 H+ + 40 ADP + 39.9972 Phosphate + 0.0250106 Peptidoglycan polymer (n-1 subunits) + Biomass